Methionine biosynthesis in Rummeliibacillus stabekisii PP9

Genome GCF_001617605.1 (Bacilli); 6 of 10 orthologous groups present.

- ThrA, Homoserine dehydrogenase (COG0460; EC 1.1.1.3): ATY39_RS16095 (WP_066791479.1, 328 aa)
  (1) L-homoserine + NAD(+) = L-aspartate 4-semialdehyde + NADH + H(+). (2) L-homoserine + NADP(+) = L-aspartate 4-semialdehyde + NADPH + H(+)
- MetA, Homoserine O-succinyltransferase (COG1897; EC 2.3.1.46): ATY39_RS06210 (WP_066787355.1, 302 aa)
  L-homoserine + succinyl-CoA = O-succinyl-L-homoserine + CoA
- MetC, Cystathionine gamma-synthase (COG0626; EC 2.5.1.48): ATY39_RS01120 (WP_066784605.1, 378 aa)
  O-succinyl-L-homoserine + L-cysteine = L,L-cystathionine + succinate + H(+)
- MET17, O-acetylhomoserine sulfhydrylase (COG2873; EC 2.5.1.49): ATY39_RS16090 (WP_066791478.1, 431 aa)
  O-acetyl-L-homoserine + methanethiol = L-methionine + acetate + H(+)
- MetE, Methionine synthase II (cobalamin-independent) (COG0620; EC 2.1.1.14): ATY39_RS06420 (WP_066787460.1, 367 aa)
  5-methyltetrahydropteroyltri-L-glutamate + L-homocysteine = tetrahydropteroyltri-L-glutamate + L-methionine
- MetK, S-adenosylmethionine synthetase (COG0192; EC 2.5.1.6): ATY39_RS05635 (WP_149031991.1, 395 aa), ATY39_RS09485 (WP_066789097.1, 397 aa)
  L-methionine + ATP + H2O = S-adenosyl-L-methionine + phosphate + diphosphate
Not found in this genome: MET2 (COG2021), MetH1 (COG0646), MetH2 (COG1410), MetK2 (COG1812)
